One subsystem of AGORA2 Salmonella bongori BCW 1556, a genome-scale metabolic model of Salmonella bongori BCW 1556, version 2.01: 3 reactions and 1 gene.

1. Myo-Inositol 1-Phosphatase, EC 3.1.3.25
   H2O + 1D-myo-inositol 1-phosphate(2-) → myo-inositol + phosphate  (cytosol)
   Genes: AJK17_RS12345
   Rhea 27673; KEGG R01185; MetaNetX MNXR101570

2. Myo-Inositol 3-Phosphatase, EC 3.1.3.25
   H2O + 1D-myo-inositol 3-phosphate(2-) → myo-inositol + phosphate  (cytosol)
   Genes: AJK17_RS12345
   Rhea 30742; KEGG R01187; MetaNetX MNXR101574

3. Myo-Inositol 4-Phosphatase, EC 3.1.3.25
   H2O + 1D-myo-inositol 4-phosphate(2-) → myo-inositol + phosphate  (cytosol)
   Genes: AJK17_RS12345
   Rhea 30738; KEGG R01186; MetaNetX MNXR101579

Subsystem: Inositol phosphate metabolism